# Cellular respiration > tricarboxylic acid cycle > succinate dehydrogenase complex > assembly > flavinylation factor (SDHAF2)

Organism: Aquilegia oxysepala
Source: MapMan bin assignment (PLAZA 5.0)

Genes assigned to this bin (2):
- Aqoxy5G00839
- Aqoxy4G00470

Identifier: 2.3.6.2.1
Parent bin: Cellular respiration > tricarboxylic acid cycle > succinate dehydrogenase complex > assembly
